One subsystem of EMBL GEMs Peanut witches broom phytoplasma NTU2011, a genome-scale metabolic model of Peanut witches broom phytoplasma NTU2011: 7 reactions and 3 genes.
The model file names no subsystems; reactions are grouped by the subsystem or pathway that their identifiers have in BiGG, VMH, KEGG or MetaCyc, so a group may be only a fragment of its pathway.

1. Fructose-1-phosphate kinase, EC 2.7.1.56
   ATP + D-Fructose 1-phosphate -> ADP + D-Fructose 1,6-bisphosphate + H+  (cytosol)

2. Glycerol kinase, EC 2.7.1.30
   ATP + Glycerol -> ADP + Glycerol 3-phosphate + H+  (cytosol)

3. Glycerol-3-phosphate dehydrogenase (NADP), EC 1.1.1.94
   Glycerol 3-phosphate + NADP+ <-> Dihydroxyacetone phosphate + H+ + NADPH  (cytosol)
   Genes: WP_004995060.1

4. Phosphoglucomutase, EC 5.4.2.5
   D-Glucose 1-phosphate <-> D-Glucose 6-phosphate  (cytosol)
   Genes: WP_083900699.1

5. Acetate-CoA ligase (ADP-forming), EC 6.2.1.13
   ATP + CoA + Propionate (n-C3:0) -> ADP + Phosphate + Propanoyl-CoA  (cytosol)

6. Phosphate acetyltransferase, EC 2.3.1.8
   Phosphate + Propanoyl-CoA -> CoA + Propanoyl phosphate  (cytosol)

7. Propionate kinase, EC 2.7.2.15
   ADP + Propanoyl phosphate <-> ATP + Propionate (n-C3:0)  (cytosol)
   Genes: WP_004994853.1

Subsystem: Alternate Carbon Metabolism